Coenzyme metabolism > tetrahydrofolate metabolism > tetrahydrofolate (THF) interconversions > 5,10-methenyl-THF synthetase
Aegilops tauschii, MapMan bin assignment (PLAZA 5.0)

Identifier: 7.5.7.3
Parent bin: Coenzyme metabolism > tetrahydrofolate metabolism > tetrahydrofolate (THF) interconversions

Genes assigned to this bin (1):
- AET5Gv20331800
